Organism: Gossypium hirsutum
Source: MapMan bin assignment (PLAZA 5.0)

Genes assigned to this bin (8):
Gohir.1Z049473, Gohir.A01G102600, Gohir.A05G296600, Gohir.A10G205100, Gohir.D01G087900, Gohir.D02G101500, Gohir.D05G296500, Gohir.D10G213300

MapMan bin: Protein modification > glycosylation > N-linked glycosylation > oligosaccharyl transferase (OST) complex > component OST1
Identifier: 18.1.1.5.1
Parent bin: Protein modification > glycosylation > N-linked glycosylation > oligosaccharyl transferase (OST) complex
